MapMan bin: Coenzyme metabolism > iron-sulfur cluster assembly machinery > cytosolic CIA system > transfer phase > carrier protein (CIA2/AE7)
Species: Oryza sativa Kitaake
Database: MapMan bin assignment (PLAZA 5.0)
Identifier: 7.11.3.2.2
Parent bin: Coenzyme metabolism > iron-sulfur cluster assembly machinery > cytosolic CIA system > transfer phase

Genes assigned to this bin (2):
- OsKitaake03g357600
- OsKitaake04g246400
